Putrescine biosynthesis I

Organism: Olea europaea
Source: Plant Reactome R-OEU-1119447; GO: obsolete putrescine biosynthetic process from arginine (GO:0033388)

Inferred computationally, by protein orthology, from the curated rice pathway; names of forms and residue numbers follow that pathway's proteins.

Part of: Amine and polyamine biosynthesis

Steps:

Reaction 1: Arginine decarboxylase
Equation: L-Arg → CO2 + AGM
Takes place in: cytosol
Catalyst: Homologues of pyridoxal-dependent decarboxylase protein (LOC_OS06G04070.1), arginine decarboxylase activity (EC 4.1.1.19)
Where:
  L-Arg = L-argininium(1+)
  AGM = agmatinium(2+)
  Homologues of pyridoxal-dependent decarboxylase protein (LOC_OS06G04070.1) = any of OE9A036525, OE9A103711, OE9A056606, OE9A080099
Leads on, in another pathway, to: Agmatine deiminase (in Putrescine biosynthesis II)

Participating genes (4): OE9A036525, OE9A056606, OE9A080099, OE9A103711